# Folate transport and metabolism - Bacteroides nordii
KEGG pathway bno04981
Organism: Bacteroides nordii (Prokaryotes > Bacteria > Bacteroidota > Bacteroides)
Genes are placed on KEGG's reference pathway by orthology. The organism may not use every step.
Class: Organismal Systems > Digestive system

[Genes]
K8P02_01555: 5-formyltetrahydrofolate cyclo-ligase [K01934; EC 6.3.3.2]
K8P02_01475: dihydrofolate reductase [K00287; EC 1.5.1.3]
K8P02_08210: serine hydroxymethyltransferase [K00600; EC 2.1.2.1]
K8P02_01480: thymidylate synthase [K00560; EC 2.1.1.45]
metH (K8P02_04170): methionine synthase [K00548; EC 2.1.1.13]
